Ergothioneine biosynthesis in Mycobacterium intracellulare ATCC 13950

Class: Amino-acid biosynthesis. Proteins placed by automatic annotation (unreviewed entries).

Member: glutamate--cysteine ligase (EC 6.3.2.2). Genes: egtA (OCU_03590, H8ILV7)
  L-cysteine + L-glutamate + ATP = gamma-L-glutamyl-L-cysteine + ADP + phosphate + H(+) [RHEA:13285]
Member: L-histidine N(alpha)-methyltransferase (EC 2.1.1.44). Genes: egtD (OCU_03620, H8ILW0)
  L-histidine + 3 S-adenosyl-L-methionine = hercynine + 3 S-adenosyl-L-homocysteine + 3 H(+) [RHEA:38471]
Member: gamma-glutamyl hercynylcysteine S-oxide synthase (EC 1.14.99.50). Genes: egtB (OCU_03600, H8ILV8)
  gamma-L-glutamyl-L-cysteine + hercynine + O2 = gamma-L-glutamyl-hercynylcysteine S-oxide + H2O [RHEA:42672]
Member: gamma-glutamyl hercynylcysteine S-oxide hydrolase (EC 3.5.1.118). Genes: egtC (OCU_03610, H8ILV9)
  gamma-L-glutamyl-hercynylcysteine S-oxide + H2O = S-(hercyn-2-yl)-L-cysteine S-oxide + L-glutamate [RHEA:42684]
Member: hercynylcysteine S-oxide lyase (EC 4.4.1.36). Genes: egtE (OCU_03630, H8ILW1)
  S-(hercyn-2-yl)-L-cysteine S-oxide + AH2 + H(+) = ergothioneine + pyruvate + A + NH4(+) [RHEA:42688]
